Regulon: ORUFI02G26760 targets (part 3 of 7)
Species: Oryza rufipogon
Database: PlantRegMap
Method: promoter scan with the factor's binding motif, no further support

Genes with the motif in their promoter, continued:
ORUFI01G05080, ORUFI06G12190, ORUFI11G08120, ORUFI03G23550, ORUFI03G40940, ORUFI03G06850, ORUFI03G19900, ORUFI08G00240, ORUFI08G24870, ORUFI03G15490, ORUFI12G16210, ORUFI08G08740, ORUFI07G15020, ORUFI02G08660, EPlORUG00000000051, ORUFI02G28450, ORUFI07G02270, ORUFI01G15790, ORUFI01G19320, ORUFI06G02450, ORUFI01G41590, ORUFI07G13040, ORUFI11G20290, ORUFI01G18100, ORUFI11G19000,
ORUFI06G05300, ORUFI03G07270, ORUFI01G25730, ORUFI04G28340, ORUFI07G04350, ORUFI02G17450, ORUFI03G43160, ORUFI01G22940, ORUFI03G37770, ORUFI11G22540, ORUFI02G00540, ORUFI07G26430, ORUFI04G28570, ORUFI08G14810, ORUFI07G27340, ORUFI03G28510, ORUFI01G37500, ORUFI01G21920, ORUFI04G12310, ORUFI09G06230, ORUFI04G13770, ORUFI11G15490, ORUFI01G40820, ORUFI03G01040, ORUFI04G26770,
ORUFI08G13020, ORUFI01G25460, ORUFI12G01760, ORUFI04G20460, ORUFI07G22980, ORUFI01G34090, ORUFI10G13270, ORUFI02G37520, ORUFI02G12950, ORUFI08G26090, ORUFI03G40390, ORUFI02G19340, ORUFI08G20010, ORUFI04G18000, ORUFI07G22280, ORUFI03G23450, ORUFI09G15830, ORUFI03G14790, ORUFI06G02530, ORUFI04G15210, ORUFI01G07010, ORUFI10G12200, ORUFI04G07840, ORUFI03G40910, ORUFI01G12770,
ORUFI05G02540, ORUFI06G26630, ORUFI12G03830, ORUFI10G15520, ORUFI01G18680, ORUFI10G19680, EPlORUG00000001774, ORUFI03G22220, ORUFI12G18920, ORUFI07G09440, ORUFI08G03090, ORUFI10G18790, ORUFI02G27970, ORUFI02G04770, ORUFI03G10000, ORUFI08G06730, ORUFI02G23940, ORUFI02G32500, ORUFI06G15700, ORUFI03G42600, ORUFI02G14940, ORUFI11G14780, ORUFI08G10290, ORUFI02G02130, ORUFI12G13600,
ORUFI10G14070, ORUFI04G05720, ORUFI10G04990, ORUFI02G22870, ORUFI10G20710, ORUFI07G11280, EPlORUG00000001824, ORUFI05G24670, ORUFI04G26640, ORUFI10G14230, ORUFI03G11210, ORUFI09G19650, ORUFI11G24290, ORUFI05G18220, ORUFI12G04530, ORUFI07G14870, ORUFI01G06820, ORUFI12G06170, ORUFI11G20040, ORUFI12G10310, ORUFI02G28760, ORUFI05G23180, ORUFI02G13850, ORUFI06G01730, ORUFI06G01330,
ORUFI05G25550, ORUFI09G15950, ORUFI12G03670, ORUFI11G02160, ORUFI07G14650, ORUFI03G09610, ORUFI03G02210, ORUFI03G41770, ORUFI07G00930, ORUFI01G21330, ORUFI02G19130, ORUFI04G22750, ORUFI09G08510, ORUFI06G02340, ORUFI07G26850, ORUFI06G24760, ORUFI11G09910, ORUFI05G16160, ORUFI05G07430, ORUFI02G39910, ORUFI02G37050, EPlORUG00000000035, ORUFI01G00650, ORUFI11G21160, ORUFI12G18540,
ORUFI09G10230, ORUFI03G13990, ORUFI01G29840, ORUFI11G06490, ORUFI06G16180, ORUFI12G19740, ORUFI11G16020, ORUFI03G35590, ORUFI08G10100, ORUFI02G39280, ORUFI09G22160, ORUFI04G04570, ORUFI11G04890, ORUFI02G17830, EPlORUG00000000408, ORUFI11G18930, ORUFI09G05040, ORUFI06G00380, ORUFI04G23580, ORUFI07G04970, ORUFI02G37370, ORUFI06G12480, ORUFI01G09440, ORUFI05G00170, ORUFI10G15380,
ORUFI03G06560, ORUFI03G28270, ORUFI11G18830, ORUFI10G05840, ORUFI07G15200, ORUFI01G13460, ORUFI03G41710, ORUFI08G02840, ORUFI02G26490, ORUFI02G19740, ORUFI08G14540, ORUFI12G06310, ORUFI04G17190, ORUFI05G23080, ORUFI02G03230, ORUFI01G26000, ORUFI02G05930, ORUFI12G16020, ORUFI08G08900, ORUFI10G16070, ORUFI01G44790, ORUFI03G06070, ORUFI12G00230, ORUFI02G17900, ORUFI07G27950,
ORUFI07G21660, ORUFI06G03160, ORUFI08G03540, ORUFI05G11400, ORUFI07G10640, ORUFI04G14280, ORUFI08G25960, ORUFI01G16180, ORUFI09G13590, ORUFI01G43730, ORUFI09G06610, ORUFI01G07370, ORUFI06G20890, ORUFI12G06620, ORUFI04G25810, ORUFI04G10770, ORUFI01G22620, ORUFI11G00500, ORUFI01G00750, EPlORUG00000002812, ORUFI03G19500, ORUFI12G07280, ORUFI11G21490, ORUFI06G06190, ORUFI07G03790,
ORUFI03G03740, ORUFI05G25090, ORUFI11G19470, ORUFI03G42300, ORUFI01G16510, ORUFI01G46190, ORUFI04G24900, ORUFI04G25360, ORUFI07G02030, ORUFI01G11590, ORUFI07G06170, ORUFI08G13940, ORUFI06G27690, ORUFI09G12330, ORUFI02G23010, ORUFI09G07300, ORUFI02G07820, ORUFI05G27900, ORUFI10G06260, ORUFI09G16940, ORUFI01G00550, ORUFI01G08320, ORUFI03G08380, EPlORUG00000000655, ORUFI05G06220,
ORUFI07G21160, ORUFI04G28540, ORUFI09G15040, ORUFI02G22530, ORUFI09G03750, ORUFI10G04760, ORUFI05G06310, ORUFI09G15970, ORUFI12G14510, ORUFI08G21460, ORUFI07G06990, ORUFI05G18730, ORUFI10G09510, ORUFI06G07520, ORUFI05G05320, ORUFI05G07530, ORUFI02G30690, ORUFI03G29660, ORUFI01G34240, ORUFI09G06300, ORUFI04G22170, ORUFI11G21070, ORUFI08G26050, ORUFI12G06640, ORUFI01G44880,
ORUFI01G09590, ORUFI12G20490, ORUFI03G24100, ORUFI03G28190, ORUFI11G01570, ORUFI05G04110, ORUFI04G22340, ORUFI03G41900, ORUFI03G05270, ORUFI09G11130, ORUFI10G19220, ORUFI11G23150, ORUFI01G02760, ORUFI06G17440, ORUFI07G20150, ORUFI03G05310, ORUFI08G03360, ORUFI01G25620, ORUFI08G23670, ORUFI07G23200, ORUFI11G25420, ORUFI09G11190, ORUFI11G10450, ORUFI03G15420, ORUFI08G13280,
ORUFI02G14530, ORUFI08G17680, ORUFI11G07250, ORUFI04G24560, ORUFI03G37640, ORUFI08G23610, ORUFI05G23310, ORUFI06G13480, ORUFI04G27880, ORUFI03G07130, ORUFI08G16690, ORUFI07G19240, ORUFI02G15620, ORUFI06G09140, EPlORUG00000003090, ORUFI12G13410, ORUFI07G22630, ORUFI12G11950, ORUFI05G11680, ORUFI08G12980, ORUFI07G18270, ORUFI01G40590, ORUFI11G06790, ORUFI10G02420, ORUFI12G03420,
ORUFI01G08050, ORUFI08G24600, ORUFI05G26860, ORUFI02G09890, ORUFI06G01970, ORUFI03G10930, ORUFI08G14260, ORUFI12G20130, ORUFI03G11150, ORUFI05G16230, ORUFI01G17320, ORUFI09G05410, ORUFI06G16470, ORUFI02G06810, ORUFI07G26670, ORUFI06G04060, ORUFI10G15100, ORUFI03G40600, ORUFI10G19810, ORUFI05G00880, ORUFI07G15160, ORUFI08G14530, ORUFI07G12460, ORUFI03G39860, ORUFI01G25180,
ORUFI02G24470, ORUFI04G22140, ORUFI02G09040, ORUFI11G08670, ORUFI01G26230, ORUFI11G17720, ORUFI04G26670, ORUFI04G07470, ORUFI10G01810, ORUFI01G31800, ORUFI01G22270, ORUFI03G28870, ORUFI06G00990, ORUFI11G00150, ORUFI04G14880, ORUFI01G05600, ORUFI12G14050, ORUFI05G20730, ORUFI11G07670, ORUFI09G09880, ORUFI06G18490, ORUFI03G03690, ORUFI01G30690, ORUFI07G21540, ORUFI12G04730,
ORUFI03G04630, ORUFI05G03700, ORUFI08G20160, ORUFI01G11300, ORUFI01G04250, ORUFI01G35530, ORUFI06G13990, ORUFI09G07800, ORUFI01G35030, EPlORUG00000000330, ORUFI01G36210, ORUFI06G30300, ORUFI06G21320, ORUFI01G34280, ORUFI04G18060, ORUFI07G05600, ORUFI12G03510, ORUFI08G13690, ORUFI09G04280, ORUFI03G04640, ORUFI04G24810, ORUFI02G10290, ORUFI05G11230, ORUFI12G07000, EPlORUG00000002465,
ORUFI01G22750, ORUFI06G11510, ORUFI10G16550, ORUFI12G20280, ORUFI05G25240, ORUFI07G19800, ORUFI06G00700, ORUFI01G02030, ORUFI03G01330, ORUFI01G26440, ORUFI11G09620, ORUFI02G23170, ORUFI01G18300, ORUFI11G21000, ORUFI08G22770, ORUFI06G02690, ORUFI11G10740, ORUFI07G12230, ORUFI02G03250, ORUFI02G38850, ORUFI10G18980, ORUFI08G17600, ORUFI04G09870, ORUFI02G19760, ORUFI07G07300,
ORUFI06G17880, ORUFI02G35350, ORUFI07G05360, ORUFI02G29070, ORUFI09G13520, ORUFI05G18780, ORUFI04G17710, ORUFI04G12520, ORUFI02G19100, ORUFI07G07580, ORUFI03G18110, ORUFI01G09190, ORUFI06G04920, ORUFI06G07760, ORUFI07G22760, ORUFI04G00120, ORUFI02G00200, ORUFI03G42480, ORUFI05G23810, ORUFI06G17960, ORUFI03G05540, ORUFI12G06960, ORUFI08G17550, ORUFI01G02300, ORUFI12G02010,
ORUFI07G11760, ORUFI07G27940, ORUFI04G23670, ORUFI08G04900, ORUFI12G17330, ORUFI10G20190, ORUFI01G29170, ORUFI08G25080, ORUFI08G23510, ORUFI06G14940, ORUFI05G28360, ORUFI04G31930, ORUFI10G14840, ORUFI06G22190, ORUFI01G41520, ORUFI04G17150, ORUFI03G42380, ORUFI06G10170, ORUFI03G17990, ORUFI09G04930, ORUFI02G14390, ORUFI06G02860, ORUFI02G13920, ORUFI10G19920, ORUFI12G10360,
ORUFI08G11290, ORUFI09G08220, ORUFI12G20560, ORUFI04G17350, ORUFI01G05910, ORUFI01G15350, ORUFI11G00990, ORUFI10G16470, ORUFI08G08020, ORUFI09G16240, ORUFI01G07450, ORUFI03G19840, ORUFI06G02590, ORUFI03G39490, ORUFI03G31270, ORUFI09G15520, ORUFI07G22530, ORUFI06G25120, ORUFI04G01770, ORUFI02G03510, ORUFI08G08600, ORUFI06G17800, ORUFI03G34480, ORUFI12G11200, ORUFI05G05040,
ORUFI06G00200, ORUFI12G14640, ORUFI09G18610, ORUFI01G38750, ORUFI09G00650, ORUFI06G00660, ORUFI02G06950, ORUFI10G18540, ORUFI03G34650, ORUFI04G00710, ORUFI05G25330, ORUFI02G13310, ORUFI05G21090, ORUFI10G03110, ORUFI01G15150, ORUFI01G27690, ORUFI03G12090, ORUFI03G09950, ORUFI01G21310, ORUFI03G22930, ORUFI07G08130, ORUFI07G03330, ORUFI02G08540, ORUFI09G06250, ORUFI02G04710,
ORUFI08G20810, ORUFI11G02430, ORUFI07G13810, ORUFI06G04760, ORUFI10G07680, ORUFI05G24240, ORUFI12G00760, ORUFI05G10140, ORUFI01G43070, ORUFI06G16600, ORUFI08G10930, ORUFI01G17500, ORUFI01G11430, ORUFI06G14280, ORUFI12G09650, ORUFI08G22620, ORUFI02G13430, ORUFI02G27140, ORUFI08G20120, ORUFI12G00190, ORUFI06G09610, ORUFI07G08870, ORUFI02G21950, ORUFI06G06700, ORUFI06G28020,
ORUFI02G05280, ORUFI09G16830, ORUFI11G06400, ORUFI06G13910, ORUFI09G09440, ORUFI12G21700, ORUFI10G18550, ORUFI08G25300, ORUFI01G25120, ORUFI02G15190, ORUFI07G14210, ORUFI02G08590, ORUFI02G35400, ORUFI03G31400, ORUFI03G05880, ORUFI02G16000, ORUFI02G37700, ORUFI02G26080, ORUFI03G43500, ORUFI11G25480, ORUFI02G32910, ORUFI07G07950, ORUFI06G13750, ORUFI02G39130, EPlORUG00000000128,
ORUFI06G19990, ORUFI10G18260, ORUFI09G06220, ORUFI12G05810, ORUFI02G35410, ORUFI09G17280, ORUFI01G07410, ORUFI09G13160, ORUFI12G15380, ORUFI06G05360, ORUFI06G01500, ORUFI03G16950, ORUFI09G12990, ORUFI07G21890, ORUFI08G13790, ORUFI09G07250, ORUFI12G19700, ORUFI10G17770, ORUFI12G03440, ORUFI11G15600, ORUFI01G05280, ORUFI02G20670, ORUFI02G15350, ORUFI03G07850, ORUFI03G31290,
ORUFI12G19020, ORUFI01G19400, ORUFI06G03730, ORUFI02G36420, ORUFI04G22660, EPlORUG00000003016, ORUFI12G02160, ORUFI01G44400, ORUFI02G36560, ORUFI11G04200, ORUFI12G07970, ORUFI08G19380, ORUFI05G11390, ORUFI04G19910, ORUFI01G26570, ORUFI06G10660, ORUFI01G46660, ORUFI06G08720, ORUFI08G18070, ORUFI01G10020, ORUFI06G22330, ORUFI11G04840, ORUFI10G18990, ORUFI01G43540, ORUFI05G24780,
ORUFI07G26170, ORUFI07G10700, ORUFI07G00530, ORUFI04G31750, ORUFI02G20400, ORUFI11G20780, ORUFI10G13190, EPlORUG00000001771, ORUFI07G10340, ORUFI06G24130, ORUFI03G11270, ORUFI12G05610, ORUFI04G21150, ORUFI06G09010, ORUFI06G00610, ORUFI11G03470, ORUFI09G02360, ORUFI01G41870, ORUFI04G20870, ORUFI07G04940, ORUFI12G09540, ORUFI10G17080, ORUFI03G18680, ORUFI07G07990, ORUFI03G14840,
ORUFI06G07490, ORUFI02G34630, ORUFI11G06630, ORUFI11G23750, ORUFI06G23260, ORUFI12G10930, ORUFI11G03640, ORUFI01G23670, ORUFI05G01740, ORUFI06G25990, ORUFI11G14760, ORUFI01G36920, ORUFI08G02430, ORUFI08G14750, ORUFI03G21960, ORUFI04G09600, ORUFI03G33700, ORUFI03G25160, ORUFI12G14140, ORUFI05G15010, ORUFI03G06250, ORUFI05G24040, EPlORUG00000000034, ORUFI06G14490, ORUFI12G19130,
ORUFI07G22270, ORUFI01G21100, ORUFI03G35160, ORUFI06G22410, ORUFI04G14410, ORUFI06G04420, ORUFI03G31990, ORUFI05G16050, ORUFI04G06830, ORUFI01G34410, ORUFI03G36080, ORUFI06G25820, ORUFI05G15150, ORUFI08G06080, ORUFI03G36460, EPlORUG00000002435, ORUFI02G00770, ORUFI01G28330, ORUFI04G28580, ORUFI05G17030, ORUFI04G16270, ORUFI01G17090, ORUFI11G10620, ORUFI06G08030, ORUFI02G21530,
ORUFI01G36940, ORUFI03G04980, ORUFI05G25970, ORUFI03G42150, ORUFI02G16230, ORUFI01G25720, ORUFI11G09550, ORUFI12G17000, ORUFI06G21480, ORUFI03G21580, ORUFI02G13750, ORUFI07G17760, ORUFI03G40140, ORUFI02G28770, ORUFI06G26210, ORUFI09G02100, ORUFI10G07350, ORUFI05G22320, ORUFI03G17890, ORUFI11G09720, ORUFI07G07660, ORUFI02G01410, ORUFI05G02370, ORUFI10G00630, ORUFI01G43580,
ORUFI01G43480, ORUFI05G15180, ORUFI11G17350, ORUFI06G17920, ORUFI10G08760, ORUFI10G19390, ORUFI07G18420, ORUFI01G20360, ORUFI04G15910, ORUFI01G34210, ORUFI06G05340, ORUFI07G06070, ORUFI11G18810, ORUFI05G04510, ORUFI03G26970, ORUFI02G21480, ORUFI02G20610, ORUFI03G05590, ORUFI05G04160, ORUFI02G11970, ORUFI04G07980, ORUFI10G14240, ORUFI08G23140, ORUFI02G24150, ORUFI05G13250,
ORUFI05G08210, ORUFI08G20740, ORUFI02G01900, ORUFI03G01320, ORUFI12G00030, ORUFI04G16910, ORUFI12G03130, ORUFI07G13980, ORUFI01G02940, ORUFI05G13080, ORUFI02G38790, ORUFI11G07840, ORUFI04G12300, ORUFI10G09380, ORUFI04G19690, ORUFI07G10860, ORUFI06G12420, ORUFI11G21230, ORUFI08G24200, ORUFI05G03130, ORUFI06G22730, ORUFI12G02040, ORUFI07G03440, ORUFI03G33150, ORUFI02G02210,
ORUFI12G13980, ORUFI05G15200, ORUFI06G09980, ORUFI12G22350, ORUFI09G17600, ORUFI06G00480, ORUFI04G25100, ORUFI04G23870, ORUFI04G21570, ORUFI12G14570, ORUFI01G11970, ORUFI04G27810, ORUFI08G10760, ORUFI07G25940, ORUFI01G46570, ORUFI11G08250, ORUFI05G05770, ORUFI05G20180, ORUFI09G09090, ORUFI02G09140, ORUFI02G18030, ORUFI04G00940, ORUFI02G30670, ORUFI03G34230, ORUFI01G37120,
ORUFI12G07920, ORUFI04G31570, ORUFI01G38370, ORUFI03G12900, ORUFI03G01470, ORUFI09G18710, ORUFI09G06640, ORUFI01G31090, ORUFI01G11370, ORUFI07G03620, ORUFI11G01790, ORUFI03G16750, ORUFI01G06870, ORUFI03G40130, ORUFI11G23560, ORUFI09G09110, ORUFI09G10750, ORUFI08G17970, ORUFI05G05360, ORUFI06G07240, ORUFI01G40210, EPlORUG00000003098, ORUFI02G29110, ORUFI03G42930, ORUFI07G20910,
ORUFI12G11410, ORUFI02G39810, ORUFI03G39440, ORUFI10G18910, ORUFI02G11840, ORUFI09G17590, ORUFI03G11540, ORUFI11G11390, ORUFI09G20320, ORUFI11G00070, ORUFI01G47410, ORUFI03G33350, ORUFI01G36200, ORUFI02G16990, ORUFI05G12730, ORUFI01G20650, ORUFI06G07730, ORUFI04G04340, ORUFI02G33570, ORUFI04G04890, ORUFI01G36570, ORUFI06G18430, ORUFI12G00270, ORUFI09G07310, ORUFI08G12780,
ORUFI08G07060, ORUFI04G01730, ORUFI06G11600, ORUFI02G29820, ORUFI02G32530, ORUFI05G13340, ORUFI09G14820, ORUFI04G18240, ORUFI02G02480, ORUFI08G18470, ORUFI02G35650, ORUFI12G21920, ORUFI07G04270, ORUFI09G20300, ORUFI02G16200, ORUFI12G07660, ORUFI09G11310, ORUFI08G01030, ORUFI08G05490, ORUFI01G33210, ORUFI01G48860, ORUFI07G27480, ORUFI08G09060, ORUFI02G39090, ORUFI06G12840,
ORUFI09G17700, ORUFI02G03840, ORUFI06G23650, ORUFI07G23950, ORUFI06G06110, ORUFI02G10680, ORUFI04G15370, ORUFI11G02990, ORUFI09G02500, ORUFI03G43460, ORUFI01G24380, ORUFI08G26470, ORUFI02G26480, ORUFI09G19620, ORUFI02G14330, ORUFI02G00880, ORUFI10G20420, ORUFI05G17840, ORUFI06G04910, ORUFI10G09160, ORUFI07G07940, ORUFI03G32180, ORUFI06G15540, ORUFI12G18060, ORUFI09G19640,
ORUFI03G12750, ORUFI10G09100, ORUFI01G37270, ORUFI01G23990, ORUFI08G24830, ORUFI01G13060, ORUFI01G12750, ORUFI09G08770, EPlORUG00000002312, ORUFI06G16430, ORUFI02G04540, ORUFI02G12760, ORUFI03G28280, ORUFI08G07780, ORUFI07G17170, ORUFI03G29790, ORUFI08G24090, ORUFI10G02700, ORUFI05G01240, ORUFI09G04220, ORUFI10G00370, ORUFI07G12670, ORUFI04G21350, ORUFI04G25510, ORUFI09G11600,
ORUFI01G17040, ORUFI06G27940, ORUFI12G09140, ORUFI02G19240, ORUFI04G04810, ORUFI04G26130, ORUFI04G32050, ORUFI05G23430, ORUFI04G31550, ORUFI01G07680, EPlORUG00000000131, ORUFI01G34120, ORUFI05G17200, ORUFI03G13740, ORUFI06G15420, ORUFI07G02420, EPlORUG00000000496, EPlORUG00000000676, ORUFI08G02080, ORUFI11G16090, ORUFI07G28300, ORUFI02G18300, ORUFI06G11730, ORUFI04G19030, ORUFI07G13650,
ORUFI09G17690, ORUFI05G29370, ORUFI07G24160, ORUFI12G10980, ORUFI06G16760, ORUFI01G22140, ORUFI07G06270, ORUFI07G07390, ORUFI02G34060, ORUFI04G12630, ORUFI02G28010, ORUFI03G35770, ORUFI01G21060, ORUFI02G19360, ORUFI12G02820, EPlORUG00000003015, ORUFI02G36340, ORUFI03G01450, ORUFI02G09900, ORUFI11G25030, ORUFI04G12790, ORUFI11G00420, ORUFI03G07310, ORUFI01G21460, ORUFI10G16390,
ORUFI03G33000, ORUFI03G35450, ORUFI06G23560, ORUFI11G16700, ORUFI07G26230, ORUFI03G40740, ORUFI06G04380, ORUFI05G15790, ORUFI08G06980, ORUFI05G01780, ORUFI05G28580, ORUFI05G22200, ORUFI12G07520, ORUFI03G40490, ORUFI06G05920, ORUFI09G08780, ORUFI01G17250, ORUFI05G16190, ORUFI01G05140, ORUFI03G00750, ORUFI01G06830, ORUFI05G15280, ORUFI04G01120, ORUFI01G05330, ORUFI01G42980,
ORUFI07G03860, ORUFI06G17570, ORUFI10G00610, ORUFI10G08430, ORUFI03G13560, ORUFI03G04660, EPlORUG00000000483, ORUFI05G12410, ORUFI10G17400, ORUFI10G19690, ORUFI02G39430, ORUFI03G02600, ORUFI03G07420, ORUFI03G26960, EPlORUG00000000711, ORUFI06G11060, ORUFI01G11150, ORUFI06G03500, ORUFI03G01200, ORUFI01G37710, ORUFI03G09960, ORUFI12G03630, ORUFI02G02000, ORUFI06G27530, ORUFI01G44990,
ORUFI03G30030, ORUFI03G07780, ORUFI02G29920, ORUFI04G10940, ORUFI05G30270, ORUFI03G28910, ORUFI06G10400, ORUFI08G26400, ORUFI09G04030, ORUFI04G16810, ORUFI07G27410, ORUFI03G37250, ORUFI03G35060, ORUFI08G18120, ORUFI10G11530, ORUFI09G16670, ORUFI04G24180, ORUFI09G11510, ORUFI12G09850, ORUFI12G03900, ORUFI05G26610, ORUFI12G00880, ORUFI10G15970, ORUFI01G26330, ORUFI10G14660,
ORUFI10G17810, ORUFI01G38260, ORUFI06G19610, ORUFI05G22680, ORUFI01G36330, ORUFI01G27880, ORUFI05G00730, ORUFI04G04330, ORUFI06G09600, ORUFI09G06920, ORUFI01G00670, ORUFI03G16240, ORUFI05G12430, ORUFI06G29780, ORUFI02G30280, ORUFI07G21370, ORUFI06G28630, ORUFI02G09240, ORUFI06G21140, ORUFI01G28530, ORUFI10G13180, ORUFI11G00350, ORUFI08G10150, ORUFI05G02590, ORUFI02G10990,
ORUFI11G04920, ORUFI11G02790, ORUFI02G00580, ORUFI03G06800, ORUFI07G09060, ORUFI05G21790, ORUFI03G16830, ORUFI08G04840, ORUFI01G04360, ORUFI01G10850, ORUFI07G08950, ORUFI08G08930, ORUFI09G06850, ORUFI06G19230, ORUFI09G11420, ORUFI10G20970, ORUFI03G28630, ORUFI04G15430, ORUFI03G38500, ORUFI03G30140, ORUFI12G19520, ORUFI06G06730, ORUFI11G03560, ORUFI05G17990, ORUFI10G15400,
ORUFI06G03430, ORUFI03G42190, ORUFI07G08370, ORUFI05G00370, ORUFI04G24460, ORUFI02G35970, ORUFI10G10370, ORUFI09G01490, ORUFI03G06930, ORUFI07G22740, ORUFI09G10660, ORUFI02G27560, EPlORUG00000002311, ORUFI03G35100, ORUFI02G05880, EPlORUG00000000396, EPlORUG00000000813, ORUFI03G21460, ORUFI08G20600, ORUFI07G11790, ORUFI04G26190, ORUFI03G38020, ORUFI03G35350, ORUFI09G17290, ORUFI01G48720,
ORUFI06G12640, ORUFI02G23570, ORUFI01G45490, ORUFI10G09590, ORUFI05G05800, ORUFI12G20990, ORUFI06G01310, ORUFI02G37950, ORUFI11G05930, ORUFI03G43540, ORUFI03G03790, ORUFI04G06510, ORUFI02G26670, ORUFI02G36830, ORUFI04G13540, ORUFI10G10220, ORUFI06G15240, ORUFI09G13830, ORUFI03G37340, ORUFI05G26470, ORUFI08G25370, ORUFI06G13670, ORUFI08G18850, ORUFI03G00810, ORUFI06G05990,
ORUFI11G09940, ORUFI11G11640, ORUFI02G16750, ORUFI08G01840, ORUFI04G31220, ORUFI03G13900, ORUFI09G15350, ORUFI03G02400, ORUFI06G01690, ORUFI01G29260, ORUFI03G42070, ORUFI05G16130, ORUFI11G17520, ORUFI12G08180, ORUFI05G01630, ORUFI06G16850, ORUFI07G16470, ORUFI12G00560, ORUFI02G06250, ORUFI12G05380, ORUFI11G02210, ORUFI12G05530, ORUFI02G17810, ORUFI11G06270, ORUFI11G17020,
ORUFI11G23980, ORUFI10G11590, ORUFI08G06450, EPlORUG00000001818, ORUFI02G09580, ORUFI05G17500, ORUFI06G05790, ORUFI11G03400, ORUFI03G35200, ORUFI07G21400, ORUFI08G05640, ORUFI01G45030, ORUFI04G16540, ORUFI01G47580, ORUFI03G41580, ORUFI07G04690, ORUFI11G11250, ORUFI09G18040, ORUFI04G18100, ORUFI12G15050, ORUFI06G08290, ORUFI02G38770, ORUFI03G21240, ORUFI03G34330, ORUFI03G06660,
ORUFI04G10480, ORUFI01G06170, ORUFI03G14770, ORUFI03G37850, ORUFI11G01090, ORUFI01G42700, ORUFI04G03170, ORUFI10G20350, ORUFI03G27130, ORUFI04G20390, ORUFI01G40290, ORUFI05G04440, ORUFI07G03210, ORUFI10G02860, ORUFI02G33210, ORUFI09G21590, ORUFI08G05850, ORUFI07G18770, ORUFI12G13430, ORUFI07G11840, ORUFI01G01630, ORUFI06G27470, ORUFI07G02080, ORUFI01G00440, ORUFI05G26870,
ORUFI08G18580, ORUFI07G26900, ORUFI02G08580, ORUFI09G16850, ORUFI01G12140, ORUFI11G23110, ORUFI01G15270, ORUFI04G25700, ORUFI01G35870, ORUFI01G13310, ORUFI04G11380, ORUFI12G07470, ORUFI12G13580, ORUFI01G24530, ORUFI02G02780, ORUFI04G30540, ORUFI11G24080, ORUFI09G21780, ORUFI12G20080, ORUFI07G14260, EPlORUG00000000685, ORUFI11G14390, ORUFI01G32890, ORUFI07G11000, ORUFI08G03710,
ORUFI07G28070, ORUFI10G15350, ORUFI06G27630, ORUFI06G02090, ORUFI08G23220, ORUFI12G12050, ORUFI06G10180, ORUFI08G06130, ORUFI01G23460, ORUFI01G08340, ORUFI10G02920, ORUFI02G22370, ORUFI01G16270, ORUFI08G24980, ORUFI01G27720, ORUFI01G24200, ORUFI04G26820, ORUFI02G08910, ORUFI09G18440, ORUFI04G05160, ORUFI11G01040, ORUFI09G14370, ORUFI10G06830, ORUFI06G00240, ORUFI05G12680,
ORUFI06G01950, ORUFI02G06640, ORUFI04G28300, ORUFI09G15420, ORUFI08G19540, ORUFI04G27210, ORUFI03G07480, ORUFI09G03270, ORUFI01G15770, ORUFI06G27050, ORUFI05G27810, ORUFI04G16940, ORUFI06G09920, ORUFI03G03410, ORUFI07G22900, ORUFI01G26220, ORUFI03G24190, ORUFI11G22650, ORUFI01G48290, ORUFI03G32530, ORUFI02G34100, ORUFI02G03320, ORUFI04G29920, ORUFI01G34170, ORUFI06G19470,
ORUFI10G11080, ORUFI01G05810, ORUFI07G06740, ORUFI05G02430, ORUFI04G09660, ORUFI01G30610, ORUFI05G06650, ORUFI06G10690, ORUFI10G19610, ORUFI01G17660, ORUFI03G40070, ORUFI12G19980, ORUFI09G19440, ORUFI03G10160, ORUFI04G18740, ORUFI03G19830, ORUFI09G17490, EPlORUG00000000303, ORUFI09G03000, ORUFI01G15060, ORUFI11G02810, ORUFI06G08090, ORUFI06G29120, ORUFI09G06320, ORUFI03G37110,
ORUFI05G16930, ORUFI05G05240, ORUFI02G28880, ORUFI03G18260, ORUFI04G32020, ORUFI03G24990, ORUFI09G10880, ORUFI01G26630, ORUFI12G19960, ORUFI07G04770, ORUFI02G15310, ORUFI03G27020, ORUFI03G22120, ORUFI02G16150, ORUFI03G29420, ORUFI08G11080, ORUFI04G25870, ORUFI10G15480, ORUFI03G33430, ORUFI10G07310, ORUFI01G07920, ORUFI05G13810, ORUFI08G06700, ORUFI08G08380, ORUFI07G17950,
ORUFI11G22350, ORUFI09G06060, ORUFI09G00790, ORUFI01G46260, ORUFI06G01910, ORUFI02G14740, ORUFI02G32000, ORUFI10G09190, ORUFI09G07280, ORUFI03G05130, ORUFI10G19570, ORUFI02G23630, ORUFI02G10360, ORUFI01G04650, ORUFI11G15500, ORUFI02G31560, ORUFI07G05120, ORUFI04G26480, ORUFI02G36670, ORUFI08G01630, ORUFI03G17630, ORUFI06G19050, ORUFI03G40190, ORUFI11G21320, ORUFI01G36910,
ORUFI01G43950, ORUFI11G20190, ORUFI12G04610, ORUFI08G19840, ORUFI05G21630, ORUFI09G12830, ORUFI04G14900, ORUFI08G17390, ORUFI09G08440, ORUFI03G08620, ORUFI09G15870, ORUFI01G42690, ORUFI01G28310, ORUFI03G16470, ORUFI01G13280, ORUFI05G21720, ORUFI11G22520, ORUFI04G15740, ORUFI10G02190, ORUFI02G09760, ORUFI04G05460, ORUFI07G09700, ORUFI09G01480, ORUFI03G07200, ORUFI09G04170,
ORUFI10G17590, ORUFI05G13510, ORUFI12G16720, ORUFI08G23160, ORUFI01G27820, ORUFI03G11670, ORUFI07G21810, ORUFI02G01130, ORUFI09G20390, ORUFI07G01620, ORUFI12G17890, ORUFI05G25300, ORUFI09G21680, ORUFI01G40110, ORUFI09G04440, ORUFI07G08600, ORUFI05G27720, ORUFI05G00650, ORUFI04G07030, ORUFI08G07260, ORUFI10G17160, ORUFI01G12810, ORUFI05G06710, ORUFI12G15990, ORUFI07G17770,
ORUFI05G19940, ORUFI08G22210, ORUFI05G27140, ORUFI08G11840, ORUFI07G24490, ORUFI11G19150, ORUFI04G21290, ORUFI02G11570, ORUFI05G21480, ORUFI12G20290, ORUFI08G03480, ORUFI08G18710, ORUFI02G28590, ORUFI08G15380, ORUFI11G05530, ORUFI07G02340, ORUFI11G06610, ORUFI06G22100, ORUFI03G28670, ORUFI10G10310, ORUFI01G45560, ORUFI05G01820, ORUFI02G16210, ORUFI02G12280, ORUFI11G05640,
ORUFI09G21490, ORUFI06G18420, ORUFI06G22450, ORUFI02G14560, ORUFI03G34970, ORUFI01G35560, ORUFI09G12260, ORUFI01G32280, ORUFI01G35920, ORUFI09G03640, ORUFI01G27300, ORUFI11G08700, ORUFI07G26220, ORUFI03G08070, ORUFI01G40540, ORUFI01G14950, ORUFI03G19910, ORUFI06G24170, ORUFI02G23970, ORUFI11G03630, ORUFI11G10800, ORUFI10G15120, ORUFI11G07010, ORUFI12G22270, ORUFI10G01050,
ORUFI03G17090, ORUFI04G16820, ORUFI10G20640, ORUFI09G11860, ORUFI08G21310, ORUFI03G37560, ORUFI12G16610, ORUFI11G15120, ORUFI05G14420, ORUFI10G11190, ORUFI02G02790, ORUFI05G15860, ORUFI06G16970, ORUFI04G20430, ORUFI10G16450, ORUFI06G06520, ORUFI10G09920, ORUFI05G13260, ORUFI11G11870, ORUFI07G20250, ORUFI04G23640, ORUFI06G00620, ORUFI12G17370, ORUFI02G14370, ORUFI01G40300,
ORUFI05G24850, ORUFI04G19830, ORUFI01G32120, ORUFI06G23690, ORUFI04G09510, ORUFI11G22910, ORUFI12G05630, ORUFI08G10170, ORUFI06G09890, ORUFI08G01410, ORUFI02G16800, ORUFI01G34140, ORUFI05G08530, ORUFI07G23630, ORUFI11G05010, ORUFI10G08790, ORUFI03G34370, ORUFI11G20500, ORUFI09G13550, ORUFI07G07910, ORUFI08G09580, ORUFI03G41500, ORUFI06G10510, EPlORUG00000000609, ORUFI06G04090,
ORUFI02G31880, ORUFI04G25300, ORUFI06G10080, ORUFI02G20780, ORUFI06G01080, ORUFI08G12630, ORUFI02G09430, ORUFI01G02630, ORUFI01G44380, ORUFI10G20960, ORUFI04G31560, ORUFI06G22380, ORUFI05G14020, ORUFI11G06190, ORUFI04G13110, ORUFI03G42840, ORUFI03G29450, ORUFI04G03410, EPlORUG00000000409, ORUFI11G05360, ORUFI01G21560, ORUFI10G10290, ORUFI12G06950, ORUFI02G15400, ORUFI11G07970,
ORUFI07G05110, ORUFI04G27840, ORUFI08G08130, ORUFI06G19350, ORUFI11G15890, ORUFI05G06380, ORUFI02G08560, ORUFI03G17010, ORUFI06G08780, ORUFI10G19980, ORUFI01G44040, ORUFI01G02250, ORUFI06G27920, ORUFI04G31060, ORUFI11G18510, ORUFI12G03310, ORUFI09G12800, ORUFI01G03110, ORUFI04G21160, ORUFI11G14030, ORUFI05G07640, ORUFI04G29440, ORUFI02G15380, ORUFI01G40090, ORUFI10G15150,
ORUFI12G09480, ORUFI01G19620, ORUFI02G38690, ORUFI05G20130, ORUFI06G13370, ORUFI01G08560, ORUFI08G21430, ORUFI02G05080, ORUFI12G16980, ORUFI04G26530, ORUFI03G40000, ORUFI05G06420, ORUFI11G01660, ORUFI01G36530, ORUFI07G26890, ORUFI11G13420, ORUFI03G23010, ORUFI01G41680, ORUFI07G16060, ORUFI01G05260, ORUFI10G10860, ORUFI01G37340, ORUFI04G15860, ORUFI05G11690, ORUFI01G35700,
ORUFI02G06500, ORUFI01G24890, ORUFI04G13030, ORUFI02G27590, ORUFI02G33760, ORUFI01G38100, ORUFI08G20000, ORUFI07G13730, ORUFI05G19670, ORUFI05G12670, ORUFI03G37720, ORUFI08G03810, ORUFI05G26270, ORUFI12G16400, ORUFI10G05440, ORUFI07G12940, ORUFI10G17950, ORUFI04G29160, ORUFI05G14110, ORUFI08G06900, ORUFI05G08730, ORUFI09G06450, ORUFI11G04370, ORUFI12G14340, ORUFI12G21550,
ORUFI05G17460, ORUFI01G33420, ORUFI04G07740, ORUFI10G00730, ORUFI01G19580, ORUFI11G21190, ORUFI01G43990, ORUFI12G00730, ORUFI07G04080, ORUFI01G25770, ORUFI09G00160, ORUFI04G14660, ORUFI07G09970, ORUFI05G15340, ORUFI02G37340, ORUFI08G22720, ORUFI01G09650, ORUFI06G24440, ORUFI03G21010, ORUFI03G35190, ORUFI07G20930, ORUFI06G25900, ORUFI11G19720, ORUFI05G28850, ORUFI08G24130,
ORUFI02G17990, ORUFI11G04640, ORUFI04G17950, ORUFI07G04650, ORUFI02G24960, ORUFI10G17800, ORUFI07G03410, ORUFI08G02310, ORUFI06G05860, ORUFI02G26040, ORUFI10G11740, ORUFI02G23410, ORUFI09G10680, ORUFI08G22080, ORUFI03G18290, ORUFI05G16500, ORUFI07G23560, ORUFI11G18400, ORUFI07G16260, ORUFI02G25230, ORUFI03G05400, ORUFI06G20090, ORUFI08G10110, ORUFI03G03300, ORUFI02G12060,
ORUFI02G17280, ORUFI04G21060, ORUFI12G06410, ORUFI06G10900, ORUFI03G35260, ORUFI01G04780, ORUFI03G14870, ORUFI11G23530, ORUFI03G20300, ORUFI08G21080, ORUFI11G14510, ORUFI02G27390, ORUFI10G07790, ORUFI11G09050, ORUFI08G07940, ORUFI09G19860, ORUFI11G00310, ORUFI12G04760, ORUFI10G18630, ORUFI02G21000, ORUFI11G22800, ORUFI05G08720, ORUFI02G13090, ORUFI04G13190, ORUFI08G20190,
ORUFI09G21580, ORUFI07G05970, ORUFI12G16760, ORUFI02G08860, ORUFI06G06790, ORUFI12G13570, ORUFI09G05540, ORUFI09G13430, ORUFI05G01270, ORUFI07G01450, ORUFI02G13200, ORUFI03G28400, ORUFI08G04450, ORUFI06G26370, ORUFI03G41930, ORUFI06G07170, ORUFI12G11620, ORUFI04G24210, ORUFI07G00450, ORUFI01G44250, ORUFI02G33600, ORUFI10G19190, ORUFI03G33850, ORUFI12G03330, ORUFI03G36420,
ORUFI02G19850, ORUFI02G10110, ORUFI01G14540, ORUFI03G37470, ORUFI02G29690, ORUFI06G17490, ORUFI02G30030, ORUFI04G12720, ORUFI09G16280, ORUFI02G08000, EPlORUG00000000996, ORUFI04G11330, ORUFI08G02040, ORUFI09G14620, ORUFI11G07740, ORUFI04G31720, ORUFI04G20130, ORUFI01G40940, ORUFI07G10200, ORUFI02G20960, ORUFI02G02630, ORUFI07G22480, ORUFI03G30940, ORUFI03G40380, ORUFI09G20450,
ORUFI06G03680, ORUFI05G13930, ORUFI08G15810, ORUFI01G13770, ORUFI01G12450, ORUFI05G14810, ORUFI07G21470, ORUFI02G02550, ORUFI12G20020, ORUFI12G19010, ORUFI09G11120, ORUFI01G28290, ORUFI02G07990, ORUFI01G18730, ORUFI02G11560, ORUFI07G27800, ORUFI12G21240, ORUFI05G07780, ORUFI05G18630, ORUFI02G32350, ORUFI11G19030, ORUFI10G19280, ORUFI04G31190, ORUFI05G01090, ORUFI01G39790,
ORUFI12G07010, ORUFI03G09920, ORUFI02G38520, ORUFI01G19130, ORUFI08G14720, ORUFI05G22090, ORUFI02G38560, ORUFI01G32110, ORUFI05G17610, ORUFI05G15170, ORUFI11G01280, ORUFI03G16360, ORUFI06G29730, ORUFI06G26960, ORUFI06G25950, ORUFI02G05980, ORUFI05G07630, ORUFI09G06870, ORUFI09G05260, ORUFI01G45150, ORUFI09G11230, ORUFI04G15490, ORUFI02G27850, ORUFI06G12270, ORUFI09G10110,
ORUFI03G32390, ORUFI02G29990, ORUFI11G05490, ORUFI08G21640, ORUFI07G17110, ORUFI02G26750, ORUFI01G15840, ORUFI06G27250, ORUFI10G15760, ORUFI10G04500, ORUFI07G16660, ORUFI05G19520, ORUFI03G29710, ORUFI12G07570, ORUFI08G23710, ORUFI09G21170, ORUFI02G31830, ORUFI01G46690, ORUFI07G20440, ORUFI02G06800, ORUFI02G29000, ORUFI02G27920, ORUFI03G42140, ORUFI10G17860, ORUFI06G17600,
ORUFI05G23030, ORUFI02G21380, ORUFI03G21680, ORUFI10G19780, ORUFI07G07570, ORUFI07G12060, ORUFI03G17220, ORUFI02G03070, ORUFI02G26510, ORUFI02G12690, ORUFI01G13150, ORUFI09G06550, ORUFI02G22240, ORUFI02G10770, ORUFI04G27010, ORUFI03G35030, ORUFI04G21920, ORUFI12G13520, ORUFI06G12790, ORUFI05G11090, ORUFI03G15860, ORUFI06G13800, ORUFI05G13610, ORUFI02G13710, ORUFI11G11590,
ORUFI10G16170, ORUFI10G16590, ORUFI12G14720, ORUFI01G46100, ORUFI08G09610, ORUFI04G23700, ORUFI04G20490, ORUFI04G09790, ORUFI08G17260, ORUFI07G25870, ORUFI08G15940, ORUFI07G07600, ORUFI02G10410, ORUFI05G26840, ORUFI11G16220, ORUFI11G03780, ORUFI01G39470, ORUFI07G22440, ORUFI08G09620, ORUFI03G26160, ORUFI05G01940, ORUFI12G02570, ORUFI03G24050, ORUFI05G09170, ORUFI05G17810,
ORUFI07G25290, ORUFI01G38820, ORUFI12G14380, ORUFI05G17130, ORUFI06G23040, ORUFI07G24190, ORUFI12G07430, ORUFI01G31080, ORUFI01G23440, ORUFI10G18470, ORUFI11G22590, ORUFI02G21910, ORUFI10G02460, ORUFI02G04810, ORUFI02G14510, ORUFI02G12620, ORUFI06G02580, ORUFI06G23580, ORUFI07G14730, ORUFI02G30190, ORUFI09G13190, ORUFI04G30820, ORUFI09G01780, ORUFI03G08200, ORUFI12G16160,
ORUFI10G13260, ORUFI10G03590, ORUFI03G08150, ORUFI01G28050, ORUFI02G26700, ORUFI09G00090, ORUFI04G06740, ORUFI07G28440, ORUFI05G24680, ORUFI02G10480, ORUFI01G49430, ORUFI06G11780, ORUFI03G29470, ORUFI08G10220, ORUFI12G17830, ORUFI03G34470, ORUFI12G13270, ORUFI06G01160, ORUFI08G17520, ORUFI07G15140, ORUFI02G07390, ORUFI01G06390, ORUFI02G22210, ORUFI09G11660, ORUFI07G02750,
ORUFI03G13930, ORUFI05G01950, ORUFI03G33620, ORUFI01G15300, ORUFI09G03910, ORUFI01G27870, ORUFI04G21120, ORUFI05G09880, ORUFI12G17260, ORUFI01G39360, ORUFI03G02000, ORUFI09G16510, ORUFI02G03300, ORUFI03G34880, ORUFI09G08810, ORUFI01G34290, ORUFI01G06560, ORUFI12G19460, ORUFI04G25030, ORUFI05G03600, ORUFI02G19560, ORUFI01G22840, ORUFI07G02980, EPlORUG00000000306, ORUFI08G09080,
ORUFI06G13260, ORUFI12G05340, ORUFI11G09090, ORUFI01G14430, ORUFI04G00280, ORUFI06G24260, ORUFI09G17730, ORUFI04G07130, ORUFI04G25170, ORUFI02G30630, ORUFI03G23640, ORUFI04G05970, ORUFI09G00510, ORUFI02G21850, ORUFI01G10820, ORUFI08G03290, ORUFI03G10250, ORUFI02G06200, ORUFI04G19820, ORUFI05G00630, ORUFI12G22240, ORUFI04G00920, ORUFI01G39000, ORUFI07G11600, ORUFI01G28630,
ORUFI04G00240, ORUFI01G33740, ORUFI05G22900, ORUFI08G25740, ORUFI01G07120, ORUFI07G02500, ORUFI09G18550, ORUFI10G13460, ORUFI07G16720, ORUFI06G21550, ORUFI01G15380, ORUFI08G12400, ORUFI10G08640, ORUFI01G37530, ORUFI12G13550, ORUFI10G04670, ORUFI02G20840, ORUFI02G07790, ORUFI06G19650, ORUFI07G02050, ORUFI02G37180, ORUFI02G06340, EPlORUG00000000904, ORUFI03G08010, ORUFI12G14000,
ORUFI08G05060, ORUFI06G17480, ORUFI12G20440, ORUFI01G31600, ORUFI08G03230, ORUFI05G18790, ORUFI03G07600, ORUFI08G15260, ORUFI03G18100, ORUFI11G20610, ORUFI04G30680, ORUFI11G19970, ORUFI05G07380, ORUFI05G15050, ORUFI09G08970, ORUFI07G12250, ORUFI11G04670, ORUFI07G10830, ORUFI01G13420, ORUFI02G09750, ORUFI07G23250, ORUFI05G04060, ORUFI04G14260, ORUFI03G09570, ORUFI11G17080,
ORUFI02G30750, ORUFI07G03230, ORUFI01G23960, ORUFI05G18200, ORUFI01G35250, ORUFI02G21340, ORUFI12G20900, ORUFI07G15660, ORUFI07G12080, ORUFI02G27170, ORUFI03G42750, ORUFI05G30030, ORUFI03G25040, ORUFI09G18470, ORUFI08G10660, ORUFI07G13820, ORUFI09G12790, ORUFI03G22480, ORUFI01G08990, ORUFI03G38320, ORUFI04G15800, ORUFI03G11990, ORUFI03G17100, ORUFI03G20100, ORUFI12G20110
